AMP biosynthesis via de novo pathway in Consotaella salsifontis

Class: Purine metabolism. Proteins placed by automatic annotation (unreviewed entries).

Sub-pathway: AMP from IMP
Step 1 of 2: adenylosuccinate synthase (EC 6.3.4.4). Genes: purA (SAMN05428963_106248, A0A1T4RE37)
  IMP + L-aspartate + GTP = N(6)-(1,2-dicarboxyethyl)-AMP + GDP + phosphate + 2 H(+) [RHEA:15753]
Step 2 of 2: adenylosuccinate lyase (EC 4.3.2.2). Genes: SAMN05428963_10136 (A0A1T4L3H4)
  N(6)-(1,2-dicarboxyethyl)-AMP = fumarate + AMP [RHEA:16853]
  (2S)-2-[5-amino-1-(5-phospho-beta-D-ribosyl)imidazole-4-carboxamido]succinate = 5-amino-1-(5-phospho-beta-D-ribosyl)imidazole-4-carboxamide + fumarate [RHEA:23920]

Not placed at a step:
Other members. Genes: SAMN05428963_10754 (A0A1T4RLM4), SAMN05428963_1249 (A0A1T4TC83)
